MapMan bin: Chromatin organisation > histone chaperone activities > CAF1 histone chaperone complex > component CAF1a/FAS1
Species: Trifolium pratense
Database: MapMan bin assignment (PLAZA 5.0)
Identifier: 12.2.1.1
Parent bin: Chromatin organisation > histone chaperone activities > CAF1 histone chaperone complex

Genes assigned to this bin (2):
- TPR.G32502
- TPR.G31229
